MapMan bin: Chromatin organisation > histone chaperone activities > HIRA histone chaperone complex > component CABIN1
Species: Glycine max
Database: MapMan bin assignment (MapMan store resource 533)
Identifier: 12.2.3.3
Parent bin: Chromatin organisation > histone chaperone activities > HIRA histone chaperone complex

Genes assigned to this bin (2):
- LOC100783547 (calcineurin-binding protein 1)
- LOC100783154 (calcineurin-binding protein 1)
